A KEGG organism pathway
Organism: Pseudemcibacter aquimaris (Prokaryotes > Bacteria > Alphaproteobacteria > Pseudemcibacter)
Projected from a reference pathway through KEGG orthologs, so not all of it need apply to this organism.

Reactions:
* Anthranilate => Anthraniloyl-CoA. ATP + Anthranilate + CoA <=> AMP + Diphosphate + Anthraniloyl-CoA (R00982, EC 6.2.1.32). Catalysed by 2-aminobenzoate-CoA ligase: KW060_14125.
* Anthraniloyl-CoA => 2-Amino-5-oxocyclohex-1-enecarbonyl-CoA. Anthraniloyl-CoA + Oxygen + 2 NADH + 2 H+ <=> 2-Amino-5-oxocyclohex-1-enecarbonyl-CoA + H2O + 2 NAD+ (R03998, EC 1.14.13.40). Catalysed by anthraniloyl-CoA monooxygenase: KW060_14115.
* Anthraniloyl-CoA => 2-Amino-5-oxocyclohex-1-enecarbonyl-CoA. Anthraniloyl-CoA + Oxygen + 2 NADPH + 2 H+ <=> 2-Amino-5-oxocyclohex-1-enecarbonyl-CoA + H2O + 2 NADP+ (R03999, EC 1.14.13.40). Catalysed by anthraniloyl-CoA monooxygenase: KW060_14115.
* Benzoyl phosphate => Benzoate. Benzoyl phosphate + H2O <=> Benzoate + Orthophosphate (R01421, EC 3.6.1.7). Catalysed by acylphosphatase: KW060_03285.
* 4-Hydroxyphenylglyoxylate => 4-Hydroxybenzaldehyde. 4-Hydroxyphenylglyoxylate <=> 4-Hydroxybenzaldehyde + CO2 (R02672, EC 4.1.1.7). Catalysed by benzoylformate decarboxylase: KW060_05525.
* alpha-Oxo-benzeneacetic acid => Benzaldehyde. alpha-Oxo-benzeneacetic acid <=> Benzaldehyde + CO2 (R01764, EC 4.1.1.7). Catalysed by benzoylformate decarboxylase: KW060_05525.
* Phenol => 4-Hydroxybenzoate. 4-Hydroxybenzoate <=> Phenol + CO2 (R01238, EC 4.1.1.61). Catalysed by flavin prenyltransferase: KW060_13450.
* Benzonitrile => Benzoate. Benzonitrile + 2 H2O <=> Benzoate + Ammonia (R05591, EC 3.5.5.1). Catalysed by nitrilase: KW060_05865, KW060_11080.
* Benzamide => Benzoate. Benzamide + H2O <=> Benzoate + Ammonia (R05590, EC 3.5.1.4). Catalysed by amidase: KW060_03815, KW060_10130.

This pathway is Aminobenzoate degradation - Pseudemcibacter aquimaris.
KEGG pathway paqi00627
Class: Metabolism > Xenobiotics biodegradation and metabolism
